Cell cycle organisation > DNA replication > preinitiation > MCM replicative DNA helicase complex > component MCM2
Brachypodium distachyon, MapMan bin assignment (PLAZA 5.0)

Identifier: 13.2.1.2.1
Parent bin: Cell cycle organisation > DNA replication > preinitiation > MCM replicative DNA helicase complex

Genes assigned to this bin (1):
- LOC100824624 (DNA replication licensing factor MCM2)
